Pathway: Fatty acid biosynthesis - Isoalcanivorax pacificus
KEGG pathway apac00061
Organism: Isoalcanivorax pacificus (Prokaryotes > Bacteria > other Gammaproteobacteria > Isoalcanivorax)
Projected from a reference pathway through KEGG orthologs, so not all of it need apply to this organism.
Class: Metabolism > Lipid metabolism

Fatty acid biosynthesis, elongation (module M00083, complete in this genome):
(1) Acetyl-[acyl-carrier protein] + Malonyl-[acyl-carrier protein] => Acetoacetyl-[acp]. Acetyl-[acyl-carrier protein] + Malonyl-[acyl-carrier protein] <=> Acetoacetyl-[acp] + CO2 + Acyl-carrier protein (R04355, EC 2.3.1.179, 2.3.1.41). Catalysed by 3-oxoacyl-[acyl-carrier-protein] synthase I: S7S_12315; 3-oxoacyl-[acyl-carrier-protein] synthase II: S7S_08440.
(2) Acetoacetyl-[acp] <=> (3R)-3-Hydroxybutanoyl-[acyl-carrier protein]. (3R)-3-Hydroxybutanoyl-[acyl-carrier protein] + NADP+ <=> Acetoacetyl-[acp] + NADPH + H+ (R04533, EC 1.1.1.100). Catalysed by 3-oxoacyl-[acyl-carrier protein] reductase: S7S_06640, fabG (S7S_13095), fabG (S7S_05040), S7S_08430, S7S_01865.
(3) (3R)-3-Hydroxybutanoyl-[acyl-carrier protein] <=> But-2-enoyl-[acyl-carrier protein]. (3R)-3-Hydroxybutanoyl-[acyl-carrier protein] <=> But-2-enoyl-[acyl-carrier protein] + H2O (R04428, EC 4.2.1.59). Catalysed by 3-hydroxyacyl-[acyl-carrier protein] dehydratase / trans-2-decenoyl-[acyl-carrier protein] isomerase: S7S_12310; 3-hydroxyacyl-[acyl-carrier-protein] dehydratase: S7S_12045.
(4) But-2-enoyl-[acyl-carrier protein] <=> Butyryl-[acp]. Butyryl-[acp] + NAD+ <=> But-2-enoyl-[acyl-carrier protein] + NADH + H+ (R04429, EC 1.3.1.9). Catalysed by enoyl-[acyl-carrier protein] reductase I: S7S_09860. Alternatively: Butyryl-[acp] + NADP+ <=> But-2-enoyl-[acyl-carrier protein] + NADPH + H+ (R04430, EC 1.3.1.10). Catalysed by enoyl-[acyl-carrier protein] reductase I: S7S_09860.
(5) Butyryl-[acp] + Malonyl-[acyl-carrier protein] => 3-Oxohexanoyl-[acp]. Butyryl-[acp] + Malonyl-[acyl-carrier protein] <=> 3-Oxohexanoyl-[acp] + CO2 + Acyl-carrier protein (R04952, EC 2.3.1.179, 2.3.1.41). Catalysed by 3-oxoacyl-[acyl-carrier-protein] synthase I: S7S_12315; 3-oxoacyl-[acyl-carrier-protein] synthase II: S7S_08440.
(6) 3-Oxohexanoyl-[acp] <=> (3R)-3-Hydroxyhexanoyl-[acyl-carrier protein]. (3R)-3-Hydroxyhexanoyl-[acyl-carrier protein] + NADP+ <=> 3-Oxohexanoyl-[acp] + NADPH + H+ (R04953, EC 1.1.1.100). Catalysed by 3-oxoacyl-[acyl-carrier protein] reductase: S7S_06640, fabG, S7S_08430, S7S_01865.
(7) (3R)-3-Hydroxyhexanoyl-[acyl-carrier protein] <=> trans-Hex-2-enoyl-[acp]. (3R)-3-Hydroxyhexanoyl-[acyl-carrier protein] <=> trans-Hex-2-enoyl-[acp] + H2O (R04954, EC 4.2.1.59). Catalysed by 3-hydroxyacyl-[acyl-carrier protein] dehydratase / trans-2-decenoyl-[acyl-carrier protein] isomerase: S7S_12310; 3-hydroxyacyl-[acyl-carrier-protein] dehydratase: S7S_12045.
(8) trans-Hex-2-enoyl-[acp] <=> Hexanoyl-[acp]. Hexanoyl-[acp] + NAD+ <=> trans-Hex-2-enoyl-[acp] + NADH + H+ (R04955, EC 1.3.1.9). Catalysed by enoyl-[acyl-carrier protein] reductase I: S7S_09860. Alternatively: Hexanoyl-[acp] + NADP+ <=> trans-Hex-2-enoyl-[acp] + NADPH + H+ (R04956, EC 1.3.1.10). Catalysed by enoyl-[acyl-carrier protein] reductase I: S7S_09860.
(9) Hexanoyl-[acp] + Malonyl-[acyl-carrier protein] => 3-Oxooctanoyl-[acp]. Hexanoyl-[acp] + Malonyl-[acyl-carrier protein] <=> 3-Oxooctanoyl-[acp] + CO2 + Acyl-carrier protein (R04957, EC 2.3.1.179, 2.3.1.41). Catalysed by 3-oxoacyl-[acyl-carrier-protein] synthase I: S7S_12315; 3-oxoacyl-[acyl-carrier-protein] synthase II: S7S_08440.
(10) 3-Oxooctanoyl-[acp] <=> (3R)-3-Hydroxyoctanoyl-[acyl-carrier protein]. (3R)-3-Hydroxyoctanoyl-[acyl-carrier protein] + NADP+ <=> 3-Oxooctanoyl-[acp] + NADPH + H+ (R04536, EC 1.1.1.100). Catalysed by 3-oxoacyl-[acyl-carrier protein] reductase: S7S_06640, fabG, S7S_08430, S7S_01865.
(11) (3R)-3-Hydroxyoctanoyl-[acyl-carrier protein] <=> trans-Oct-2-enoyl-[acp]. (3R)-3-Hydroxyoctanoyl-[acyl-carrier protein] <=> trans-Oct-2-enoyl-[acp] + H2O (R04537, EC 4.2.1.59). Catalysed by 3-hydroxyacyl-[acyl-carrier protein] dehydratase / trans-2-decenoyl-[acyl-carrier protein] isomerase: S7S_12310; 3-hydroxyacyl-[acyl-carrier-protein] dehydratase: S7S_12045.
(12) trans-Oct-2-enoyl-[acp] <=> Octanoyl-[acp]. Octanoyl-[acp] + NAD+ <=> trans-Oct-2-enoyl-[acp] + NADH + H+ (R04958, EC 1.3.1.9). Catalysed by enoyl-[acyl-carrier protein] reductase I: S7S_09860. Alternatively: Octanoyl-[acp] + NADP+ <=> trans-Oct-2-enoyl-[acp] + NADPH + H+ (R04959, EC 1.3.1.10). Catalysed by enoyl-[acyl-carrier protein] reductase I: S7S_09860.
(13) Octanoyl-[acp] + Malonyl-[acyl-carrier protein] => 3-Oxodecanoyl-[acp]. Octanoyl-[acp] + Malonyl-[acyl-carrier protein] <=> 3-Oxodecanoyl-[acp] + CO2 + Acyl-carrier protein (R04960, EC 2.3.1.179, 2.3.1.41). Catalysed by 3-oxoacyl-[acyl-carrier-protein] synthase I: S7S_12315; 3-oxoacyl-[acyl-carrier-protein] synthase II: S7S_08440.
(14) 3-Oxodecanoyl-[acp] <=> (3R)-3-Hydroxydecanoyl-[acyl-carrier protein]. (3R)-3-Hydroxydecanoyl-[acyl-carrier protein] + NADP+ <=> 3-Oxodecanoyl-[acp] + NADPH (R04534, EC 1.1.1.100). Catalysed by 3-oxoacyl-[acyl-carrier protein] reductase: S7S_06640, fabG, S7S_08430, S7S_01865.
(15) (3R)-3-Hydroxydecanoyl-[acyl-carrier protein] <=> trans-Dec-2-enoyl-[acp]. (3R)-3-Hydroxydecanoyl-[acyl-carrier protein] <=> trans-Dec-2-enoyl-[acp] + H2O (R04535, EC 4.2.1.59). Catalysed by 3-hydroxyacyl-[acyl-carrier protein] dehydratase / trans-2-decenoyl-[acyl-carrier protein] isomerase: S7S_12310; 3-hydroxyacyl-[acyl-carrier-protein] dehydratase: S7S_12045.
(16) trans-Dec-2-enoyl-[acp] <=> Decanoyl-[acp]. Decanoyl-[acp] + NAD+ <=> trans-Dec-2-enoyl-[acp] + NADH + H+ (R04961, EC 1.3.1.9). Catalysed by enoyl-[acyl-carrier protein] reductase I: S7S_09860. Alternatively: Decanoyl-[acp] + NADP+ <=> trans-Dec-2-enoyl-[acp] + NADPH + H+ (R04962, EC 1.3.1.10). Catalysed by enoyl-[acyl-carrier protein] reductase I: S7S_09860.
(17) Decanoyl-[acp] + Malonyl-[acyl-carrier protein] => 3-Oxododecanoyl-[acp]. Decanoyl-[acp] + Malonyl-[acyl-carrier protein] <=> 3-Oxododecanoyl-[acp] + CO2 + Acyl-carrier protein (R04963, EC 2.3.1.179, 2.3.1.41). Catalysed by 3-oxoacyl-[acyl-carrier-protein] synthase I: S7S_12315; 3-oxoacyl-[acyl-carrier-protein] synthase II: S7S_08440.
(18) 3-Oxododecanoyl-[acp] <=> (3R)-3-Hydroxydodecanoyl-[acyl-carrier protein]. (3R)-3-Hydroxydodecanoyl-[acyl-carrier protein] + NADP+ <=> 3-Oxododecanoyl-[acp] + NADPH + H+ (R04964, EC 1.1.1.100). Catalysed by 3-oxoacyl-[acyl-carrier protein] reductase: S7S_06640, fabG, S7S_08430, S7S_01865.
(19) (3R)-3-Hydroxydodecanoyl-[acyl-carrier protein] <=> trans-Dodec-2-enoyl-[acp]. (3R)-3-Hydroxydodecanoyl-[acyl-carrier protein] <=> trans-Dodec-2-enoyl-[acp] + H2O (R04965, EC 4.2.1.59). Catalysed by 3-hydroxyacyl-[acyl-carrier protein] dehydratase / trans-2-decenoyl-[acyl-carrier protein] isomerase: S7S_12310; 3-hydroxyacyl-[acyl-carrier-protein] dehydratase: S7S_12045.
(20) trans-Dodec-2-enoyl-[acp] <=> Dodecanoyl-[acyl-carrier protein]. Dodecanoyl-[acyl-carrier protein] + NAD+ <=> trans-Dodec-2-enoyl-[acp] + NADH + H+ (R04724, EC 1.3.1.9). Catalysed by enoyl-[acyl-carrier protein] reductase I: S7S_09860. Alternatively: Dodecanoyl-[acyl-carrier protein] + NADP+ <=> trans-Dodec-2-enoyl-[acp] + NADPH + H+ (R04725, EC 1.3.1.10). Catalysed by enoyl-[acyl-carrier protein] reductase I: S7S_09860.
(21) Dodecanoyl-[acyl-carrier protein] + Malonyl-[acyl-carrier protein] => 3-Oxotetradecanoyl-[acp]. Dodecanoyl-[acyl-carrier protein] + Malonyl-[acyl-carrier protein] <=> 3-Oxotetradecanoyl-[acp] + CO2 + Acyl-carrier protein (R04726, EC 2.3.1.179, 2.3.1.41). Catalysed by 3-oxoacyl-[acyl-carrier-protein] synthase I: S7S_12315; 3-oxoacyl-[acyl-carrier-protein] synthase II: S7S_08440.
(22) 3-Oxotetradecanoyl-[acp] <=> (3R)-3-Hydroxytetradecanoyl-[acyl-carrier protein]. (3R)-3-Hydroxytetradecanoyl-[acyl-carrier protein] + NADP+ <=> 3-Oxotetradecanoyl-[acp] + NADPH + H+ (R04566, EC 1.1.1.100). Catalysed by 3-oxoacyl-[acyl-carrier protein] reductase: S7S_06640, fabG, S7S_08430, S7S_01865.
(23) (3R)-3-Hydroxytetradecanoyl-[acyl-carrier protein] <=> trans-Tetradec-2-enoyl-[acp]. (3R)-3-Hydroxytetradecanoyl-[acyl-carrier protein] <=> trans-Tetradec-2-enoyl-[acp] + H2O (R04568, EC 4.2.1.59). Catalysed by 3-hydroxyacyl-[acyl-carrier protein] dehydratase / trans-2-decenoyl-[acyl-carrier protein] isomerase: S7S_12310; 3-hydroxyacyl-[acyl-carrier-protein] dehydratase: S7S_12045.
(24) trans-Tetradec-2-enoyl-[acp] <=> Tetradecanoyl-[acp]. Tetradecanoyl-[acp] + NAD+ <=> trans-Tetradec-2-enoyl-[acp] + NADH + H+ (R04966, EC 1.3.1.9). Catalysed by enoyl-[acyl-carrier protein] reductase I: S7S_09860. Alternatively: Tetradecanoyl-[acp] + NADP+ <=> trans-Tetradec-2-enoyl-[acp] + NADPH + H+ (R04967, EC 1.3.1.10). Catalysed by enoyl-[acyl-carrier protein] reductase I: S7S_09860.
(25) Tetradecanoyl-[acp] + Malonyl-[acyl-carrier protein] => 3-Oxohexadecanoyl-[acp]. Tetradecanoyl-[acp] + Malonyl-[acyl-carrier protein] <=> 3-Oxohexadecanoyl-[acp] + CO2 + Acyl-carrier protein (R04968, EC 2.3.1.179, 2.3.1.41). Catalysed by 3-oxoacyl-[acyl-carrier-protein] synthase I: S7S_12315; 3-oxoacyl-[acyl-carrier-protein] synthase II: S7S_08440.
(26) 3-Oxohexadecanoyl-[acp] <=> (3R)-3-Hydroxypalmitoyl-[acyl-carrier protein]. (3R)-3-Hydroxypalmitoyl-[acyl-carrier protein] + NADP+ <=> 3-Oxohexadecanoyl-[acp] + NADPH + H+ (R04543, EC 1.1.1.100). Catalysed by 3-oxoacyl-[acyl-carrier protein] reductase: S7S_06640, fabG, S7S_08430, S7S_01865.
(27) (3R)-3-Hydroxypalmitoyl-[acyl-carrier protein] <=> trans-Hexadec-2-enoyl-[acp]. (3R)-3-Hydroxypalmitoyl-[acyl-carrier protein] <=> trans-Hexadec-2-enoyl-[acp] + H2O (R04544, EC 4.2.1.59). Catalysed by 3-hydroxyacyl-[acyl-carrier protein] dehydratase / trans-2-decenoyl-[acyl-carrier protein] isomerase: S7S_12310; 3-hydroxyacyl-[acyl-carrier-protein] dehydratase: S7S_12045.
(28) trans-Hexadec-2-enoyl-[acp] <=> Hexadecanoyl-[acp]. Hexadecanoyl-[acp] + NAD+ <=> trans-Hexadec-2-enoyl-[acp] + NADH + H+ (R04969, EC 1.3.1.9). Catalysed by enoyl-[acyl-carrier protein] reductase I: S7S_09860. Alternatively: Hexadecanoyl-[acp] + NADP+ <=> trans-Hexadec-2-enoyl-[acp] + NADPH + H+ (R04970, EC 1.3.1.10). Catalysed by enoyl-[acyl-carrier protein] reductase I: S7S_09860.

Fatty acid biosynthesis, initiation (module M00082, complete in this genome):
(1) Acetyl-CoA <=> Malonyl-CoA. ATP + Acetyl-CoA + HCO3- <=> ADP + Orthophosphate + Malonyl-CoA (R00742, EC 6.4.1.2). Catalysed by acetyl-CoA carboxylase, biotin carboxylase subunit: S7S_13935; acetyl-CoA carboxylase carboxyl transferase subunit alpha: S7S_12010; acetyl-CoA carboxylase carboxyl transferase subunit beta: S7S_08250; acetyl-CoA carboxylase biotin carboxyl carrier protein: S7S_13930.
(2) Malonyl-CoA => Malonyl-[acyl-carrier protein]. Malonyl-CoA + Acyl-carrier protein <=> CoA + Malonyl-[acyl-carrier protein] (R01626, EC 2.3.1.39). Catalysed by [acyl-carrier-protein] S-malonyltransferase: S7S_08425.
(3) From the substrate of step 1: Acetyl-CoA => Acetyl-[acyl-carrier protein]. Reaction R01624. No gene is listed for this step.
(4) Acetyl-[acyl-carrier protein] + Malonyl-[acyl-carrier protein] => Acetoacetyl-[acp]. Reaction R04355 (S7S_12315, S7S_08440), as in step 1 of module M00083.
Alternative to steps 3-4: Acetyl-CoA + Malonyl-[acyl-carrier protein] => Acetoacetyl-[acp]. Acetyl-CoA + Malonyl-[acyl-carrier protein] <=> Acetoacetyl-[acp] + CoA + CO2 (R10707, EC 2.3.1.180). Catalysed by acetoacetyl-[acyl-carrier protein] synthase: S7S_05465.

Further reactions:
Hexadecanoic acid => Palmitoyl-CoA. ATP + Hexadecanoic acid + CoA <=> AMP + Palmitoyl-CoA + Diphosphate (R01280, EC 6.2.1.3). Catalysed by long-chain-fatty-acid---CoA ligase: S7S_06575, S7S_02750, S7S_07930.
Acyl-[acyl-carrier protein] + Malonyl-[acyl-carrier protein] => 3-Oxoacyl-[acyl-carrier protein]. Acyl-[acyl-carrier protein] + Malonyl-[acyl-carrier protein] <=> 3-Oxoacyl-[acyl-carrier protein] + CO2 + Acyl-carrier protein (R02768, EC 2.3.1.179, 2.3.1.41). Catalysed by 3-oxoacyl-[acyl-carrier-protein] synthase I: S7S_12315; 3-oxoacyl-[acyl-carrier-protein] synthase II: S7S_08440.
3-Oxoacyl-[acyl-carrier protein] <=> (3R)-3-Hydroxyacyl-[acyl-carrier protein]. (3R)-3-Hydroxyacyl-[acyl-carrier protein] + NADP+ <=> 3-Oxoacyl-[acyl-carrier protein] + NADPH + H+ (R02767, EC 1.1.1.100). Catalysed by 3-oxoacyl-[acyl-carrier protein] reductase: S7S_06640, fabG, S7S_08430, S7S_01865.
(3R)-3-Hydroxyacyl-[acyl-carrier protein] <=> trans-2,3-Dehydroacyl-[acyl-carrier protein]. (3R)-3-Hydroxyacyl-[acyl-carrier protein] <=> trans-2,3-Dehydroacyl-[acyl-carrier protein] + H2O (R10208, EC 4.2.1.59). Catalysed by 3-hydroxyacyl-[acyl-carrier protein] dehydratase / trans-2-decenoyl-[acyl-carrier protein] isomerase: S7S_12310; 3-hydroxyacyl-[acyl-carrier-protein] dehydratase: S7S_12045.
trans-2,3-Dehydroacyl-[acyl-carrier protein] <=> Acyl-[acyl-carrier protein]. Acyl-[acyl-carrier protein] + NAD+ <=> trans-2,3-Dehydroacyl-[acyl-carrier protein] + NADH + H+ (R01403, EC 1.3.1.9). Catalysed by enoyl-[acyl-carrier protein] reductase I: S7S_09860.
trans-2,3-Dehydroacyl-[acyl-carrier protein] <=> Acyl-[acyl-carrier protein]. Acyl-[acyl-carrier protein] + NADP+ <=> trans-2,3-Dehydroacyl-[acyl-carrier protein] + NADPH + H+ (R01404, EC 1.3.1.10). Catalysed by enoyl-[acyl-carrier protein] reductase I: S7S_09860.
Hexadecanoyl-[acp] + Malonyl-[acyl-carrier protein] => 3-Oxostearoyl-[acp]. Hexadecanoyl-[acp] + Malonyl-[acyl-carrier protein] <=> 3-Oxostearoyl-[acp] + Acyl-carrier protein + CO2 (R07762, EC 2.3.1.179, 2.3.1.41). Catalysed by 3-oxoacyl-[acyl-carrier-protein] synthase I: S7S_12315; 3-oxoacyl-[acyl-carrier-protein] synthase II: S7S_08440.
3-Oxostearoyl-[acp] <=> (3R)-3-Hydroxyoctadecanoyl-[acyl-carrier protein]. 3-Oxostearoyl-[acp] + NADPH + H+ <=> (3R)-3-Hydroxyoctadecanoyl-[acyl-carrier protein] + NADP+ (R07763, EC 1.1.1.100). Catalysed by 3-oxoacyl-[acyl-carrier protein] reductase: S7S_06640, fabG, S7S_08430, S7S_01865.
(3R)-3-Hydroxyoctadecanoyl-[acyl-carrier protein] <=> (2E)-Octadecenoyl-[acp]. (3R)-3-Hydroxyoctadecanoyl-[acyl-carrier protein] <=> (2E)-Octadecenoyl-[acp] + H2O (R07764, EC 2.3.1.-, 4.2.1.-). Catalysed by 3-hydroxyacyl-[acyl-carrier-protein] dehydratase: S7S_12045.
(2E)-Octadecenoyl-[acp] <=> Octadecanoyl-[acyl-carrier protein]. (2E)-Octadecenoyl-[acp] + NADH + H+ <=> Octadecanoyl-[acyl-carrier protein] + NAD+ (R07765, EC 1.3.1.9). Catalysed by enoyl-[acyl-carrier protein] reductase I: S7S_09860.
trans-Dec-2-enoyl-[acp] <=> cis-Dec-3-enoyl-[acp] (R07639, EC 5.3.3.14). Catalysed by 3-hydroxyacyl-[acyl-carrier protein] dehydratase / trans-2-decenoyl-[acyl-carrier protein] isomerase: S7S_12310.
Long-chain fatty acid => Long-chain acyl-CoA. ATP + Long-chain fatty acid + CoA <=> AMP + Diphosphate + Long-chain acyl-CoA (R00390, EC 6.2.1.3). Catalysed by long-chain-fatty-acid---CoA ligase: S7S_06575, S7S_02750, S7S_07930.

Compounds on the reference map, across all species:
Acetyl-CoA; Malonyl-CoA; Palmitoyl-CoA; Acyl-[acyl-carrier protein]; Acyl-carrier protein; Hexadecanoic acid; Malonate; Long-chain fatty acid; 3-Oxoacyl-[acyl-carrier protein]; trans-2,3-Dehydroacyl-[acyl-carrier protein]; (9Z)-Octadecenoic acid; Oleoyl-[acyl-carrier protein]; Malonyl-[acyl-carrier protein]; (3R)-3-Hydroxyacyl-[acyl-carrier protein]; Octadecanoic acid; Decanoic acid; Dodecanoic acid; Long-chain acyl-CoA; Acetyl-[acyl-carrier protein]; Octadecanoyl-[acyl-carrier protein]; cis-Dec-3-enoyl-[acp]; But-2-enoyl-[acyl-carrier protein]; (3R)-3-Hydroxybutanoyl-[acyl-carrier protein]; (3R)-3-Hydroxydecanoyl-[acyl-carrier protein]; (3R)-3-Hydroxyoctanoyl-[acyl-carrier protein]; (3R)-3-Hydroxypalmitoyl-[acyl-carrier protein]; (3R)-3-Hydroxytetradecanoyl-[acyl-carrier protein]; Dodecanoyl-[acyl-carrier protein]; Acetoacetyl-[acp]; Butyryl-[acp]; 3-Oxohexanoyl-[acp]; (3R)-3-Hydroxyhexanoyl-[acyl-carrier protein]; trans-Hex-2-enoyl-[acp]; Hexanoyl-[acp]; 3-Oxooctanoyl-[acp]; trans-Oct-2-enoyl-[acp]; Octanoyl-[acp]; 3-Oxodecanoyl-[acp]; trans-Dec-2-enoyl-[acp]; Decanoyl-[acp]; 3-Oxododecanoyl-[acp]; (3R)-3-Hydroxydodecanoyl-[acyl-carrier protein]; trans-Dodec-2-enoyl-[acp]; 3-Oxotetradecanoyl-[acp]; trans-Tetradec-2-enoyl-[acp]; Tetradecanoyl-[acp]; 3-Oxohexadecanoyl-[acp]; trans-Hexadec-2-enoyl-[acp]; Hexadecanoyl-[acp]; Octanoic acid; Tetradecanoic acid; (9Z)-Hexadecenoic acid; 3-Oxostearoyl-[acp]; (3R)-3-Hydroxyoctadecanoyl-[acyl-carrier protein]; (2E)-Octadecenoyl-[acp]; Hexadecenoyl-[acyl-carrier protein]; Long-chain acyl-[acyl-carrier protein]; n-7 Unsaturated acyl-[acyl-carrier protein]

Modules complete in this genome:
beta-Oxidation, acyl-CoA synthesis (M00086)
Fatty acid biosynthesis, initiation (M00082)
Fatty acid biosynthesis, elongation (M00083)

Related pathways:
Citrate cycle (TCA cycle); Fatty acid degradation; beta-Alanine metabolism; Glycerolipid metabolism; Glycerophospholipid metabolism; Pyruvate metabolism; Lipoic acid metabolism
